Transport, Inner Membrane in Tessaracoccus lapidicaptus IPBSL 7
Subsystem of EMBL GEMs Tessaracoccus lapidicaptus IPBSL 7, a genome-scale metabolic model of Tessaracoccus lapidicaptus IPBSL 7. It holds 87 reactions and 43 genes.
The model file names no subsystems; reactions are grouped by the subsystem or pathway that their identifiers have in BiGG, VMH, KEGG or MetaCyc, so a group may be only a fragment of its pathway.

- 1,2-Diacyl-sn-glycerol (didodecanoyl, n-C12:0) [periplasm] -> 1,2-Diacyl-sn-glycerol (didodecanoyl, n-C12:0) [cytosol]. 1,2 diacylglycerol transport via flipping (periplasm to cytoplasm, n-C12:0), no gene assigned.
- 1,2-Diacyl-sn-glycerol (ditetradecanoyl, n-C14:0) [periplasm] -> 1,2-Diacyl-sn-glycerol (ditetradecanoyl, n-C14:0) [cytosol]. 1,2 diacylglycerol transport via flipping (periplasm to cytoplasm, n-C14:0), no gene assigned.
- 1,2-Diacyl-sn-glycerol (ditetradec-7-enoyl, n-C14:1) [periplasm] -> 1,2-Diacyl-sn-glycerol (ditetradec-7-enoyl, n-C14:1) [cytosol]. 1,2 diacylglycerol transport via flipping (periplasm to cytoplasm, n-C14:1), no gene assigned.
- 1,2-Diacyl-sn-glycerol (dihexadec-9-enoyl, n-C16:1) [periplasm] -> 1,2-Diacyl-sn-glycerol (dihexadec-9-enoyl, n-C16:1) [cytosol]. 1,2 diacylglycerol transport via flipping (periplasm to cytoplasm, n-C16:1), no gene assigned.
- 1,2-Diacyl-sn-glycerol (dioctadec-11-enoyl, n-C18:1) [periplasm] -> 1,2-Diacyl-sn-glycerol (dioctadec-11-enoyl, n-C18:1) [cytosol]. 1,2 diacylglycerol transport via flipping (periplasm to cytoplasm, n-C18:1), no gene assigned.
- 2-Acyl-sn-glycero-3-phosphoethanolamine (n-C12:0) [periplasm] -> 2-Acyl-sn-glycero-3-phosphoethanolamine (n-C12:0) [cytosol]. 2-Acyl-sn-glycero-3-phosphoethanolamine (n-C12:0) transporter via facilitated diffusion (periplasm), no gene assigned.
- 2-Acyl-sn-glycero-3-phosphoethanolamine (n-C14:0) [periplasm] -> 2-Acyl-sn-glycero-3-phosphoethanolamine (n-C14:0) [cytosol]. 2-Acyl-sn-glycero-3-phosphoethanolamine (n-C14:0) transporter via facilitated diffusion (periplasm), no gene assigned.
- 2-Acyl-sn-glycero-3-phosphoethanolamine (n-C14:1) [periplasm] -> 2-Acyl-sn-glycero-3-phosphoethanolamine (n-C14:1) [cytosol]. 2-Acyl-sn-glycero-3-phosphoethanolamine (n-C14:1) transporter via facilitated diffusion (periplasm), no gene assigned.
- 2-Acyl-sn-glycero-3-phosphoethanolamine (n-C16:0) [periplasm] -> 2-Acyl-sn-glycero-3-phosphoethanolamine (n-C16:0) [cytosol]. 2-Acyl-sn-glycero-3-phosphoethanolamine (n-C16:0) transporter via facilitated diffusion (periplasm), no gene assigned.
- 2-Acyl-sn-glycero-3-phosphoethanolamine (n-C16:1) [periplasm] -> 2-Acyl-sn-glycero-3-phosphoethanolamine (n-C16:1) [cytosol]. 2-Acyl-sn-glycero-3-phosphoethanolamine (n-C16:1) transporter via facilitated diffusion (periplasm), no gene assigned.
- 2-Acyl-sn-glycero-3-phosphoethanolamine (n-C18:0) [periplasm] -> 2-Acyl-sn-glycero-3-phosphoethanolamine (n-C18:0) [cytosol]. 2-Acyl-sn-glycero-3-phosphoethanolamine (n-C18:0) transporter via facilitated diffusion (periplasm), no gene assigned.
- 2-Acyl-sn-glycero-3-phosphoethanolamine (n-C18:1) [periplasm] -> 2-Acyl-sn-glycero-3-phosphoethanolamine (n-C18:1) [cytosol]. 2-Acyl-sn-glycero-3-phosphoethanolamine (n-C18:1) transporter via facilitated diffusion (periplasm), no gene assigned.
- 2-Acyl-sn-glycero-3-phosphoglycerol (n-C16:0) [periplasm] -> 2-Acyl-sn-glycero-3-phosphoglycerol (n-C16:0) [cytosol]. 2-Acyl-sn-glycero-3-phosphoglycerol (n-C16:0) transporter via facilitated diffusion (periplasm), no gene assigned.
- 2-Acyl-sn-glycero-3-phosphoglycerol (n-C18:0) [periplasm] -> 2-Acyl-sn-glycero-3-phosphoglycerol (n-C18:0) [cytosol]. 2-Acyl-sn-glycero-3-phosphoglycerol (n-C18:0) transporter via facilitated diffusion (periplasm), no gene assigned.
- H+ [periplasm] + 3-Methylbutanoic acid [periplasm] -> H+ [cytosol] + 3-Methylbutanoic acid [cytosol]. H+/Isovalerate symport (periplasm), encoded by WP_068750800.1.
- Sodium [periplasm] + 3-Methylbutanoic acid [periplasm] -> Sodium [cytosol] + 3-Methylbutanoic acid [cytosol]. Na+/Isovalerate symport (periplasm), encoded by WP_068750800.1.
- H+ [periplasm] + 3-Oxoadipate [periplasm] <-> H+ [cytosol] + 3-Oxoadipate [cytosol]. 3OXOADPt LPAREN pp RPAREN, no gene assigned.
- H+ [periplasm] + 4-Hydroxyphenylacetate [periplasm] -> H+ [cytosol] + 4-Hydroxyphenylacetate [cytosol]. 4 hydroxyphenylacetate transport in via proton symport periplasm, encoded by WP_068751968.1 or WP_068752010.1.
- Phosphoenolpyruvate [cytosol] + N-Acetyl-D-glucosamine [periplasm] -> N-Acetyl-D-glucosamine 6-phosphate [cytosol] + Pyruvate [cytosol]. N-Acetyl-D-glucosamine transport via PEP:Pyr PTS  (periplasm), encoded by (WP_068749705.1 and WP_068751432.1) or (WP_068749703.1 and WP_068749705.1 and WP_068751432.1).
- H+ [periplasm] + Pyruvate [periplasm] <-> H+ [cytosol] + Pyruvate [cytosol]. Pyruvate reversible transport via proton symport (periplasm), encoded by WP_068750800.1.
- Acetate [periplasm] + H+ [periplasm] <-> Acetate [cytosol] + H+ [cytosol]. Acetate reversible transport via proton symport (periplasm), encoded by WP_068750800.1.
- Acetate [periplasm] + Sodium [periplasm] <-> Acetate [cytosol] + Sodium [cytosol]. Na+/Acetate symport (periplasm), encoded by WP_068750800.1.
- Butyrate (n-C4:0) [periplasm] + H+ [periplasm] <-> Butyrate (n-C4:0) [cytosol] + H+ [cytosol]. Butyrate transport via proton symport, reversible (periplasm), encoded by WP_068750800.1.
- Butyrate (n-C4:0) [periplasm] + Sodium [periplasm] -> Butyrate (n-C4:0) [cytosol] + Sodium [cytosol]. Butyrate transport via sodium symport (periplasm), encoded by WP_068750800.1.
- ATP [cytosol] + H2O [cytosol] + Calcium [periplasm] -> ADP [cytosol] + Calcium [cytosol] + H+ [cytosol] + Phosphate [cytosol]. Calcium transport via ABC system (periplasm) (EC 3.6.3.8), encoded by WP_078920228.1.
- Phosphoenolpyruvate [cytosol] + Cellobiose [extracellular space] -> Pyruvate [cytosol] + 6pgg c [cytosol]. Cellobiose transport via PEPPyr PTS, no gene assigned.
- Choline [periplasm] + H+ [periplasm] -> Choline [cytosol] + H+ [cytosol]. Choline transport via proton symport (periplasm), encoded by WP_068752248.1.
- ATP [cytosol] + H2O [cytosol] + L-Cysteine [periplasm] -> ADP [cytosol] + L-Cysteine [cytosol] + H+ [cytosol] + Phosphate [cytosol]. L-cysteine uptake via ABC system (periplasm) (EC 3.6.3.21), encoded by WP_068752592.1 and WP_068752733.1 and WP_078920171.1.
- H+ [periplasm] + D Arabinose [cytosol] -> H+ [cytosol] + D Arabinose [periplasm]. D-arabinose transport via proton antiport (periplasm), encoded by WP_083196585.1.
- H+ [periplasm] + D-Lactate [periplasm] <-> H+ [cytosol] + D-Lactate [cytosol]. D-lactate transport via proton symport (periplasm), encoded by WP_068752050.1.
- GTP [cytosol] + H2O [cytosol] + Fe2+ [periplasm] -> Fe2+ [cytosol] + GDP [cytosol] + H+ [cytosol] + Phosphate [cytosol]. Iron (II) transport via ABC system (GTP) (periplasm), encoded by WP_068751469.1.
- GTP [cytosol] + H2O [cytosol] + Fe3+ [periplasm] -> Fe3+ [cytosol] + GDP [cytosol] + H+ [cytosol] + Phosphate [cytosol]. Iron (III) transport via ABC system (GTP) (periplasm), encoded by WP_068751469.1.
- ATP [cytosol] + Enterochelin [cytosol] + H2O [cytosol] -> ADP [cytosol] + H+ [cytosol] + Phosphate [cytosol] + Enterochelin [periplasm]. Enterochelin transport2 via ABC system periplasm, encoded by WP_078919718.1.
- Fumarate [periplasm] + 2 H+ [periplasm] -> Fumarate [cytosol] + 2 H+ [cytosol]. Fumarate transport via proton symport (2 H) (periplasm), encoded by WP_068752377.1.
- ATP [cytosol] + H2O [cytosol] + Sn-Glycero-3-phosphoethanolamine [periplasm] -> ADP [cytosol] + Sn-Glycero-3-phosphoethanolamine [cytosol] + H+ [cytosol] + Phosphate [cytosol]. Sn-glycerol-3-phosphoethanolamine transport via ABC system (periplasm), no gene assigned.
- ATP [cytosol] + H2O [cytosol] + Glycerophosphoglycerol [periplasm] -> ADP [cytosol] + Glycerophosphoglycerol [cytosol] + H+ [cytosol] + Phosphate [cytosol]. Sn-glycerol-3-phosphoglycerol transport via ABC system (periplasm), no gene assigned.
- D-Gluconate [periplasm] + H+ [periplasm] <-> D-Gluconate [cytosol] + H+ [cytosol]. D-gluconate transport via proton symport, reversible (periplasm), no gene assigned.
- L-Glutamate [periplasm] + H+ [periplasm] <-> L-Glutamate [cytosol] + H+ [cytosol]. L-glutamate transport via proton symport, reversible (periplasm), encoded by WP_068749418.1.
- Glycolate [periplasm] + H+ [periplasm] <-> Glycolate [cytosol] + H+ [cytosol]. Glycolate transport via proton symport, reversible (periplasm), encoded by WP_068752050.1.
- Glycolate [periplasm] + Sodium [periplasm] -> Glycolate [cytosol] + Sodium [cytosol]. Glycolate transport via sodium symport (periplasm), encoded by WP_068750800.1.
- Glycerol [cytosol] <-> Glycerol [periplasm]. Glycerol transport via channel (periplasm), spontaneous (no gene).
- ATP [cytosol] + H2O [cytosol] + Reduced glutathione [periplasm] -> ADP [cytosol] + Reduced glutathione [cytosol] + H+ [cytosol] + Phosphate [cytosol]. Reduced glutathione via ABC system (periplasm), encoded by (WP_068749894.1 and WP_068750741.1 and WP_068751261.1 and WP_068751476.1) or (WP_068750741.1 and WP_068751260.1 and WP_068751261.1 and WP_068751476.1).
- H2O [periplasm] <-> H2O [cytosol]. H2O transport via diffusion (periplasm), spontaneous (no gene).
- H+ [periplasm] + Hexanoate (n-C6:0) [periplasm] <-> H+ [cytosol] + Hexanoate (n-C6:0) [cytosol]. Hexanoate transport via proton symport, reversible (periplasm), no gene assigned.
- Lactose [cytosol] + H+ [periplasm] -> H+ [cytosol] + Lactose [periplasm]. Lactose transport via proton aniport (periplasm), encoded by WP_078919803.1.
- H+ [periplasm] + L-Lactate [periplasm] <-> H+ [cytosol] + L-Lactate [cytosol]. L-lactate reversible transport via proton symport (periplasm), encoded by WP_068752050.1.
- 2 H+ [periplasm] + L-Malate [periplasm] -> 2 H+ [cytosol] + L-Malate [cytosol]. Malate transport via proton symport (2 H) (periplasm), encoded by WP_068752377.1.
- H+ [periplasm] + Melibiose [periplasm] -> H+ [cytosol] + Melibiose [cytosol]. Melibiose transport in via symport (periplasm), encoded by WP_068752542.1 or WP_078920432.1.
- H+ [periplasm] + Mn2+ [periplasm] -> H+ [cytosol] + Mn2+ [cytosol]. Manganese (Mn+2) transport in via proton symport (periplasm), encoded by WP_068750520.1.
- H+ [periplasm] + Nitrate [periplasm] -> H+ [cytosol] + Nitrate [cytosol]. Nitrate transport in via proton symport (periplasm), encoded by WP_083196629.1.
- ATP [cytosol] + H2O [cytosol] + 1,2-didodecanoyl-sn-glycerol 3-phosphate [cytosol] -> ADP [cytosol] + H+ [cytosol] + Phosphate [cytosol] + 1,2-didodecanoyl-sn-glycerol 3-phosphate [periplasm]. Phosphatidate transport via ABC system (n-C12:0, periplasm), encoded by WP_068751683.1 or WP_068751921.1.
- ATP [cytosol] + H2O [cytosol] + 1,2-ditetradecanoyl-sn-glycerol 3-phosphate [cytosol] -> ADP [cytosol] + H+ [cytosol] + Phosphate [cytosol] + 1,2-ditetradecanoyl-sn-glycerol 3-phosphate [periplasm]. Phosphatidate transport via ABC system (n-C14:0, periplasm), encoded by WP_068751683.1 or WP_068751921.1.
- ATP [cytosol] + H2O [cytosol] + 1,2-dihexadecanoyl-sn-glycerol 3-phosphate [cytosol] -> ADP [cytosol] + H+ [cytosol] + Phosphate [cytosol] + 1,2-dihexadecanoyl-sn-glycerol 3-phosphate [periplasm]. Phosphatidate transport via ABC system (n-C16:0, periplasm), encoded by WP_068751683.1 or WP_068751921.1.
- ATP [cytosol] + H2O [cytosol] + 1,2-dihexadec-9-enoyl-sn-glycerol 3-phosphate [cytosol] -> ADP [cytosol] + H+ [cytosol] + Phosphate [cytosol] + 1,2-dihexadec-9-enoyl-sn-glycerol 3-phosphate [periplasm]. Phosphatidate transport via ABC system (n-C16:1, periplasm), encoded by WP_068751683.1 or WP_068751921.1.
- ATP [cytosol] + H2O [cytosol] + 1,2-dioctadec-11-enoyl-sn-glycerol 3-phosphate [cytosol] -> ADP [cytosol] + H+ [cytosol] + Phosphate [cytosol] + 1,2-dioctadec-11-enoyl-sn-glycerol 3-phosphate [periplasm]. Phosphatidate transport via ABC system (n-C18:1, periplasm), encoded by WP_068751683.1 or WP_068751921.1.
- ATP [cytosol] + H2O [cytosol] + Phosphatidylethanolamine (didodecanoyl, n-C12:0) [cytosol] -> ADP [cytosol] + H+ [cytosol] + Phosphate [cytosol] + Phosphatidylethanolamine (didodecanoyl, n-C12:0) [periplasm]. Phosphatidylethanolamine transport via ABC system (n-C12:0, periplasm), encoded by WP_068751683.1 or WP_068751857.1 or WP_068751921.1.
- ATP [cytosol] + H2O [cytosol] + Phosphatidylethanolamine (ditetradecanoyl, n-C14:0) [cytosol] -> ADP [cytosol] + H+ [cytosol] + Phosphate [cytosol] + Phosphatidylethanolamine (ditetradecanoyl, n-C14:0) [periplasm]. Phosphatidylethanolamine transport via ABC system (n-C14:0, periplasm), encoded by WP_068751683.1 or WP_068751921.1.
- ATP [cytosol] + H2O [cytosol] + Phosphatidylethanolamine (ditetradec-7-enoyl, n-C14:1) [cytosol] -> ADP [cytosol] + H+ [cytosol] + Phosphate [cytosol] + Phosphatidylethanolamine (ditetradec-7-enoyl, n-C14:1) [periplasm]. Phosphatidylethanolamine transport via ABC system (n-C14:1, periplasm), encoded by WP_068751683.1 or WP_068751921.1.
- ATP [cytosol] + H2O [cytosol] + Phosphatidylethanolamine (dihexadecanoyl, n-C16:0) [cytosol] -> ADP [cytosol] + H+ [cytosol] + Phosphate [cytosol] + Phosphatidylethanolamine (dihexadecanoyl, n-C16:0) [periplasm]. Phosphatidylethanolamine transport via ABC system (n-C16:0, periplasm), encoded by WP_068751683.1 or WP_068751857.1 or WP_068751921.1.
- ATP [cytosol] + H2O [cytosol] + Phosphatidylethanolamine (dihexadec-9enoyl, n-C16:1) [cytosol] -> ADP [cytosol] + H+ [cytosol] + Phosphate [cytosol] + Phosphatidylethanolamine (dihexadec-9enoyl, n-C16:1) [periplasm]. Phosphatidylethanolamine transport via ABC system (n-C16:1, periplasm), encoded by WP_068751683.1 or WP_068751857.1 or WP_068751921.1.
- ATP [cytosol] + H2O [cytosol] + Phosphatidylethanolamine (dioctadecanoyl, n-C18:0) [cytosol] -> ADP [cytosol] + H+ [cytosol] + Phosphate [cytosol] + Phosphatidylethanolamine (dioctadecanoyl, n-C18:0) [periplasm]. Phosphatidylethanolamine transport via ABC system (n-C18:0, periplasm), encoded by WP_068751683.1 or WP_068751857.1 or WP_068751921.1.
- ATP [cytosol] + H2O [cytosol] + Phosphatidylethanolamine (dioctadec-11-enoyl, n-C18:1) [cytosol] -> ADP [cytosol] + H+ [cytosol] + Phosphate [cytosol] + Phosphatidylethanolamine (dioctadec-11-enoyl, n-C18:1) [periplasm]. Phosphatidylethanolamine transport via ABC system (n-C18:1, periplasm), encoded by WP_068751683.1 or WP_068751857.1 or WP_068751921.1.
- ATP [cytosol] + H2O [cytosol] + Phosphatidylglycerol (didodecanoyl, n-C12:0) [cytosol] -> ADP [cytosol] + H+ [cytosol] + Phosphate [cytosol] + Phosphatidylglycerol (didodecanoyl, n-C12:0) [periplasm]. Phosphatidylglycerol transport via ABC system (n-C12:0, periplasm), encoded by WP_068751683.1 or WP_068751921.1.
- ATP [cytosol] + H2O [cytosol] + Phosphatidylglycerol (ditetradecanoyl, n-C14:0) [cytosol] -> ADP [cytosol] + H+ [cytosol] + Phosphate [cytosol] + Phosphatidylglycerol (ditetradecanoyl, n-C14:0) [periplasm]. Phosphatidylglycerol transport via ABC system (n-C14:0, periplasm), encoded by WP_068751683.1 or WP_068751921.1.
- ATP [cytosol] + H2O [cytosol] + Phosphatidylglycerol (ditetradec-7-enoyl, n-C14:1) [cytosol] -> ADP [cytosol] + H+ [cytosol] + Phosphate [cytosol] + Phosphatidylglycerol (ditetradec-7-enoyl, n-C14:1) [periplasm]. Phosphatidylglycerol transport via ABC system (n-C14:1, periplasm), encoded by WP_068751683.1 or WP_068751921.1.
- ATP [cytosol] + H2O [cytosol] + Phosphatidylglycerol (dihexadecanoyl, n-C16:0) [cytosol] -> ADP [cytosol] + H+ [cytosol] + Phosphate [cytosol] + Phosphatidylglycerol (dihexadecanoyl, n-C16:0) [periplasm]. Phosphatidylglycerol transport via ABC system (n-C16:0, periplasm), encoded by WP_068751683.1 or WP_068751921.1.
- ATP [cytosol] + H2O [cytosol] + Phosphatidylglycerol (dihexadec-9-enoyl, n-C16:1) [cytosol] -> ADP [cytosol] + H+ [cytosol] + Phosphate [cytosol] + Phosphatidylglycerol (dihexadec-9-enoyl, n-C16:1) [periplasm]. Phosphatidylglycerol transport via ABC system (n-C16:1, periplasm), encoded by WP_068751683.1 or WP_068751921.1.
- ATP [cytosol] + H2O [cytosol] + Phosphatidylglycerol (dioctadecanoyl, n-C18:0) [cytosol] -> ADP [cytosol] + H+ [cytosol] + Phosphate [cytosol] + Phosphatidylglycerol (dioctadecanoyl, n-C18:0) [periplasm]. Phosphatidylglycerol transport via ABC system (n-C18:0, periplasm), encoded by WP_068751683.1 or WP_068751921.1.
- ATP [cytosol] + H2O [cytosol] + Phosphatidylglycerol (dioctadec-11-enoyl, n-C18:1) [cytosol] -> ADP [cytosol] + H+ [cytosol] + Phosphate [cytosol] + Phosphatidylglycerol (dioctadec-11-enoyl, n-C18:1) [periplasm]. Phosphatidylglycerol transport via ABC system (n-C18:1, periplasm), encoded by WP_068751683.1 or WP_068751921.1.
- ATP [cytosol] + H2O [cytosol] + Phosphatidylglycerophosphate (dihexadecanoyl, n-C16:0) [cytosol] -> ADP [cytosol] + H+ [cytosol] + Phosphate [cytosol] + Phosphatidylglycerophosphate (dihexadecanoyl, n-C16:0) [periplasm]. Phosphatidylglycerophosphate transport via ABC system (n-C16:0, periplasm), encoded by WP_068751683.1 or WP_068751857.1 or WP_068751921.1.
- ATP [cytosol] + H2O [cytosol] + Phosphatidylglycerophosphate (dioctadecanoyl, n-C18:0) [cytosol] -> ADP [cytosol] + H+ [cytosol] + Phosphate [cytosol] + Phosphatidylglycerophosphate (dioctadecanoyl, n-C18:0) [periplasm]. Phosphatidylglycerophosphate transport via ABC system (n-C18:0, periplasm), encoded by WP_068751683.1 or WP_068751857.1 or WP_068751921.1.
- ATP [cytosol] + H2O [cytosol] + Protoheme [cytosol] -> ADP [cytosol] + H+ [cytosol] + Phosphate [cytosol] + Protoheme [periplasm]. Protoheme transport via ABC system (periplasm) (EC 3.6.3.41), encoded by WP_068751357.1 and WP_068751487.1 and WP_068752132.1.
- H+ [periplasm] + Propionate (n-C3:0) [periplasm] -> H+ [cytosol] + Propionate (n-C3:0) [cytosol]. H+/Propionate symporter (periplasm), encoded by WP_068750800.1.
- Sodium [periplasm] + Propionate (n-C3:0) [periplasm] -> Sodium [cytosol] + Propionate (n-C3:0) [cytosol]. Na+/Propionate symporter (periplasm), encoded by WP_068750800.1.
- Sodium [periplasm] + Pyruvate [periplasm] -> Sodium [cytosol] + Pyruvate [cytosol]. Pyruvate transport via sodium symport, encoded by WP_068750800.1.
- ATP [cytosol] + H2O [cytosol] + D-Ribose [periplasm] -> ADP [cytosol] + H+ [cytosol] + Phosphate [cytosol] + D-Ribose [cytosol]. D-ribose transport via ABC system (periplasm) (EC 3.6.3.17), encoded by WP_068751779.1 or (WP_068750507.1 and WP_068751980.1 and WP_068752291.1 and WP_068752296.1) or (WP_068751562.1 and WP_068751980.1 and WP_068752291.1 and WP_068752296.1).
- ATP [cytosol] + H2O [cytosol] + Salmochelin-S4 [cytosol] -> ADP [cytosol] + H+ [cytosol] + Phosphate [cytosol] + Salmochelin-S4 [periplasm]. Salmochelin S4 transport via ABC system periplasm, encoded by WP_078919718.1.
- D-tartrate [periplasm] <-> D-tartrate [cytosol]. D Tartrate facilitated transport periplasm, no gene assigned.
- H+ [periplasm] + Uracil [periplasm] -> H+ [cytosol] + Uracil [cytosol]. Uracil transport in via proton symport (periplasm), encoded by WP_068750478.1.
- H+ [periplasm] + Uridine [periplasm] <-> H+ [cytosol] + Uridine [cytosol]. Uridine transport in via proton symport (periplasm), no gene assigned.
- H+ [periplasm] + Vanillate [periplasm] <-> H+ [cytosol] + Vanillate [cytosol]. Vanillateproton symport transport, encoded by WP_068749827.1.
- Formate [periplasm] + H+ [periplasm] -> Formate [cytosol] + H+ [cytosol]. Formate transport via proton symport (uptake only, periplasm), encoded by WP_068752647.1.
- Formate [cytosol] -> Formate [periplasm]. Formate transport via diffusion (cytoplasm to periplasm), encoded by WP_068752647.1.
- 2 H+ [periplasm] + Succinate [periplasm] -> 2 H+ [cytosol] + Succinate [cytosol]. Succinate transport via proton symport (2 H) (periplasm), encoded by WP_068752377.1.
- Succinate [cytosol] + H+ [periplasm] -> H+ [cytosol] + Succinate [periplasm]. Succinate transport out via proton antiport (periplasm), no gene assigned.
- L-Threonine [cytosol] + H+ [periplasm] -> H+ [cytosol] + L-Threonine [periplasm]. L-threonine efflux transport via proton antiport (periplasm), encoded by WP_068751435.1.
- H+ [periplasm] + L-Threonine [periplasm] <-> H+ [cytosol] + L-Threonine [cytosol]. L-threonine reversible transport via proton symport (periplasm), no gene assigned.